Lipids in Aeromonas molluscorum 848
Subsystem of EMBL GEMs Aeromonas molluscorum 848, a genome-scale metabolic model of Aeromonas molluscorum 848. It holds 4 reactions and 1 gene.
The model file names no subsystems; reactions are grouped by the subsystem or pathway that their identifiers have in BiGG, VMH, KEGG or MetaCyc, so a group may be only a fragment of its pathway.

- Acetyl-CoA + Decanoyl CoA <-> 3-Oxododecanoyl-CoA + CoA in the cytosol. Acetyl CoA C acyltransferase  decanoyl CoA (EC 2.3.1.16), no gene assigned.
- Acetyl-CoA + Dodecanoyl CoA n C120CoA <-> 3-Oxotetradecanoyl-CoA + CoA in the cytosol. Acetyl CoA C acyltransferase  dodecanoyl CoA, no gene assigned.
- NAD+ + Decanoyl CoA <-> Trans-Dec-2-enoyl-CoA + H+ + NADH in the cytosol. Acyl CoA dehydrogenase  decanoyl CoA (EC 1.1.1, 1.3.99.3), encoded by WP_005908043.1.
- NAD+ + Dodecanoyl CoA n C120CoA <-> H+ + NADH + Trans Dodec 2 enoyl CoA in the cytosol. Acyl CoA dehydrogenase  dodecanoyl CoA, encoded by WP_005908043.1.